Steroid metabolism in Bacillus cereus Rock1 3
Subsystem of AGORA2 Bacillus cereus Rock1 3, a genome-scale metabolic model of Bacillus cereus Rock1 3, version 2.01. It holds 4 reactions and 5 genes.

reaction | equation | compartment | EC | gene rule | PMID
ACCOACORAT: Acetyl-CoA:cortisol O-acetyltransferase | Acetyl-CoA + cortisol <=> Coenzyme A + Hydrocortisone acetate | cytosol | - | cysE [WP_000476498.1] | -
CE5166OR: 3alpha,7alpha,24-trihydroxy-5beta-cholestanoyl-CoA oxidoreductase (NAD) | 25(S)-trihydroxycoprostanoyl-CoA + Nicotinamide adenine dinucleotide <=> 3a,7a-Dihydroxy-5b-24-oxocholestanoyl-CoA + proton + Nicotinamide adenine dinucleotide - reduced | cytosol | - | BCERE0017_RS23295 or WP_000486351.1 | -
CHEAH: cholesterol ester acylhydrolase | Water + cholesterol ester <=> R total 2 position + cholesterol + proton | cytosol | - | BCERE0017_RS12105 | -
ERGTLOR: ergosterol:NADP+ D24(241)-oxidoreductase | Ergosterol + Nicotinamide adenine dinucleotide phosphate <=> Ergosta-5,7,22,24,(28)-tetraen-3beta-ol + proton + Nicotinamide adenine dinucleotide phosphate - reduced | cytosol | - | WP_000008025.1 | -

Genes: cysE, BCERE0017_RS23295, WP_000486351.1, BCERE0017_RS12105, WP_000008025.1